A KEGG organism pathway
Organism: Pseudomonas amygdali (Prokaryotes > Bacteria > other Gammaproteobacteria > Pseudomonas)
Projected from a reference pathway through KEGG orthologs, so not all of it need apply to this organism.

Genes:
- mutS (BKM19_009885): DNA mismatch repair protein MutS [K03555]
- BKM19_004480: DNA mismatch repair endonuclease MutL [K03572]
- BKM19_029295: DNA helicase II [K03657; EC 5.6.2.4]
- BKM19_023785: exodeoxyribonuclease I [K01141; EC 3.1.11.1]
- BKM19_009215: exodeoxyribonuclease VII large subunit [K03601; EC 3.1.11.6]
- BKM19_004680: exodeoxyribonuclease 7 small subunit [K03602; EC 3.1.11.6]
- recJ (BKM19_009455): single-stranded-DNA-specific exonuclease RecJ [K07462; EC 3.1.-.-]
- BKM19_005780: single-stranded DNA-binding protein [K03111]
- BKM19_030930: single-stranded DNA-binding protein [K03111]
- BKM19_026315: single-stranded DNA-binding protein [K03111]
- BKM19_006200: single-stranded DNA-binding protein [K03111]
- BKM19_031380: single-stranded DNA-binding protein [K03111]
- BKM19_009755: DNA polymerase III subunit alpha [K02337; EC 2.7.7.7]
- BKM19_000520: DNA polymerase III subunit beta [K02338; EC 2.7.7.7]
- BKM19_011435: DNA polymerase III subunit gamma/tau [K02343; EC 2.7.7.7]
- BKM19_025545: DNA polymerase III subunit delta [K02340; EC 2.7.7.7]
- holB (BKM19_010750): DNA polymerase III subunit delta' [K02341; EC 2.7.7.7]
- BKM19_011080: DNA polymerase III subunit epsilon [K02342; EC 2.7.7.7]
- BKM19_027305: 3'-5' exonuclease [K02342; EC 2.7.7.7]
- BKM19_025340: 3'-5' exonuclease [K02342; EC 2.7.7.7]
- BKM19_008250: DNA polymerase III subunit chi [K02339; EC 2.7.7.7]
- BKM19_027785: NAD-dependent DNA ligase LigB [K01972; EC 6.5.1.2]
- BKM19_011390: NAD-dependent DNA ligase LigA [K01972; EC 6.5.1.2]
- BKM19_012180: restriction endonuclease subunit M [K06223; EC 2.1.1.72]

This pathway is Mismatch repair - Pseudomonas amygdali.
KEGG pathway pamg03430
Class: Genetic Information Processing > Replication and repair

DNA mismatch repair (MMR) is a highly conserved biological pathway that plays a key role in maintaining genomic stability. MMR corrects DNA mismatches generated during DNA replication, thereby preventing mutations from becoming permanent in dividing cells. MMR also suppresses homologous recombination and was recently shown to play a role in DNA damage signaling. Defects in MMR are associated with genome-wide instability, predisposition to certain types of cancer including HNPCC, resistance to certain chemotherapeutic agents, and abnormalities in meiosis and sterility in mammalian systems. The Escherichia coli MMR pathway has been extensively studied and is well characterized. In E. coli, the mismatch-activated MutS-MutL-ATP complex licenses MutH to incise the nearest unmethylated GATC sequence. UvrD and an exonuclease generate a gap. This gap is filled by pol III and DNA ligase. The GATC sites are then methylated by Dam. Several human MMR proteins have been identified based on their homology to E. coli MMR proteins. These include human homologs of MutS and MutL. Although E. coli MutS and MutL proteins are homodimers, human MutS and MutL homologs are heterodimers. The role of hemimethylated dGATC sites as a signal for strand discrimination is not conserved from E. coli to human. Human MMR is presumed to be nick-directed in vivo, and is thought to discriminate daughter and template strands using a strand-specific nick.
